MapMan bin: Protein translocation > nucleus > nucleocytoplasmic transport > RanGDP-specific nuclear import factor (NTF2)
Species: Sequoiadendron giganteum
Database: MapMan bin assignment (PLAZA 5.0)
Identifier: 23.5.1.6
Parent bin: Protein translocation > nucleus > nucleocytoplasmic transport

Genes assigned to this bin (4):
SEGI_31983, SEGI_17106, SEGI_38775, SEGI_20943
